EMBL GEMs Pelobacter seleniigenes DSM 18267: Transport, extracellular
Organism: Pelobacter seleniigenes DSM 18267
27 reactions and 18 genes.
The model file names no subsystems; reactions are grouped by the subsystem or pathway that their identifiers have in BiGG, VMH, KEGG or MetaCyc, so a group may be only a fragment of its pathway.

1. Acetoacetate transport via proton symport
   Acetoacetate [extracellular space] + H+ [extracellular space] <=> Acetoacetate [cytosol] + H+ [cytosol]
   Genes: WP_029916347.1

2. Acetaldehyde reversible transport
   Acetaldehyde [extracellular space] <=> Acetaldehyde [cytosol]
   Genes: none (spontaneous)

3. Butyrate transport via proton symport, reversible
   Butyrate (n-C4:0) [extracellular space] + H+ [extracellular space] <=> Butyrate (n-C4:0) [cytosol] + H+ [cytosol]
   Genes: WP_029916347.1

4. Benzoate transport (diffusion)
   Benzoate [extracellular space] <=> Benzoate [cytosol]
   Genes: none (spontaneous)

5. CO2 transporter via diffusion
   CO2 [extracellular space] <=> CO2 [cytosol]
   Genes: none (spontaneous)

6. D lactate transport via proton symport
   H+ [extracellular space] + D-Lactate [extracellular space] <=> H+ [cytosol] + D-Lactate [cytosol]
   Genes: WP_029910049.1

7. Ethanolamine transport via diffusion  extracellular
   Ethanolamine [extracellular space] <=> Ethanolamine [cytosol]

8. Glycolate transport via proton symport, reversible
   Glycolate [extracellular space] + H+ [extracellular space] <=> Glycolate [cytosol] + H+ [cytosol]
   Genes: WP_029910049.1

9. Guanine reversible transport via proton symport
   Guanine [extracellular space] + H+ [extracellular space] => Guanine [cytosol] + H+ [cytosol]
   Genes: WP_036684107.1

10. H2O transport via diffusion
   H2O [extracellular space] <=> H2O [cytosol]
   Genes: none (spontaneous)

11. H2St
   Hydrogen sulfide [extracellular space] <=> Hydrogen sulfide [cytosol]
   Genes: none (spontaneous)

12. Hypoxanthine reversible transport via proton symport
   H+ [extracellular space] + Hypoxanthine [extracellular space] => H+ [cytosol] + Hypoxanthine [cytosol]
   Genes: WP_036684107.1

13. Indole transport via proton symport, reversible
   H+ [extracellular space] + Indole [extracellular space] <=> H+ [cytosol] + Indole [cytosol]

14. Potassium reversible transport  via proton symport
   H+ [extracellular space] + Potassium [extracellular space] => H+ [cytosol] + Potassium [cytosol]
   Genes: WP_029911298.1 or WP_029916725.1 or WP_029918305.1 or (WP_029909831.1 and WP_029916727.1)

15. L lactate reversible transport via proton symport
   H+ [extracellular space] + L-Lactate [extracellular space] <=> H+ [cytosol] + L-Lactate [cytosol]
   Genes: WP_029910049.1

16. Sodium proton antiporter  HNA is 11
   Sodium [cytosol] + H+ [extracellular space] => H+ [cytosol] + Sodium [extracellular space]
   Genes: WP_029914044.1 or WP_029914048.1 or WP_029914050.1 or WP_029914052.1

17. Ammonia reversible transport
   Ammonium [extracellular space] <=> Ammonium [cytosol]
   Genes: WP_029916600.1 (can also be spontaneous)

18. O2 transport  diffusion
   O2 [extracellular space] <=> O2 [cytosol]
   Genes: none (spontaneous)

19. Phosphate reversible transport via symport
   H+ [extracellular space] + Phosphate [extracellular space] <=> H+ [cytosol] + Phosphate [cytosol]
   Genes: WP_036683078.1

20. Pantothenate reversible transport via proton symport
   H+ [extracellular space] + (R)-Pantothenate [extracellular space] <=> H+ [cytosol] + (R)-Pantothenate [cytosol]
   Genes: WP_029911555.1

21. Putrescine/ornithine antiporter
   Ornithine [cytosol] + Putrescine [extracellular space] <=> Putrescine [cytosol] + Ornithine [extracellular space]

22. Pyridoxine transport via diffusion
   Pyridoxine [extracellular space] <=> Pyridoxine [cytosol]

23. SO4t4 2
   2 Sodium [extracellular space] + Sulfate [extracellular space] => 2 Sodium [cytosol] + Sulfate [cytosol]
   Genes: WP_029918311.1

24. Spermidine transport out via proton antiport
   Spermidine [cytosol] + H+ [extracellular space] => H+ [cytosol] + Spermidine [extracellular space]
   Genes: WP_084167675.1

25. Thiamine transport in via proton symport
   H+ [extracellular space] + Thiamin [extracellular space] => H+ [cytosol] + Thiamin [cytosol]

26. Uracil transport via facilated diffusion
   Uracil [extracellular space] <=> Uracil [cytosol]
   Genes: WP_029911839.1

27. Urea transport via facilitate diffusion
   Urea [extracellular space] <=> Urea [cytosol]

Genes: WP_029916347.1, WP_029910049.1, WP_036684107.1, WP_029911298.1, WP_029916725.1, WP_029918305.1, WP_029909831.1, WP_029916727.1, WP_029914044.1, WP_029914048.1, WP_029914050.1, WP_029914052.1, WP_029916600.1, WP_036683078.1, WP_029911555.1, WP_029918311.1, WP_084167675.1, WP_029911839.1